Various types of N-glycan biosynthesis - Leishmania donovani
KEGG pathway ldo00513
Organism: Leishmania donovani (Eukaryotes > Protists > Euglenozoa > Kinetoplasts)
The steps and any description are KEGG's general ones. This genome's genes are matched to them by orthology.
Class: Metabolism > Glycan biosynthesis and metabolism

Reactions:
- (Glc)3 (GlcNAc)2 (Man)9 (PP-Dol)1 + Protein asparagine => Dolichyl diphosphate + (Glc)3 (GlcNAc)2 (Man)9 (Asn)1. Protein asparagine + G00008 <=> Dolichyl diphosphate + G00009 (R05976, EC 2.4.99.18). Catalysed by dolichyl-diphosphooligosaccharide---protein glycosyltransferase: LDBPK_351160.
- UDP-N-acetyl-D-glucosamine + N-Acetyl-D-glucosaminyldiphosphodolichol <=> UDP + N,N'-Chitobiosyldiphosphodolichol (R05970, EC 2.4.1.141). Catalysed by beta-1,4-N-acetylglucosaminyltransferase: LDBPK_300550.
- GDP-D-mannose + N,N'-Chitobiosyldiphosphodolichol <=> GDP + G00003 (R05972, EC 2.4.1.142). Catalysed by beta-1,4-mannosyltransferase: LDBPK_180900.
- GDP-D-mannose + G00003 <=> GDP + G00004 (R05973, EC 2.4.1.132). Catalysed by alpha-1,3/alpha-1,6-mannosyltransferase: LDBPK_342190.
- G00005 + GDP-D-mannose <=> G10526 + GDP (R06127, EC 2.4.1.131). Catalysed by alpha-1,2-mannosyltransferase: LDBPK_355220.
- G10526 + GDP-D-mannose <=> G00006 + GDP (R06128, EC 2.4.1.131). Catalysed by alpha-1,2-mannosyltransferase: LDBPK_355220.
- GDP-D-mannose + G00004 <=> GDP + G00005 (R06238, EC 2.4.1.257). Catalysed by alpha-1,3/alpha-1,6-mannosyltransferase: LDBPK_342190.
- Dolichyl phosphate D-mannose + G00006 <=> Dolichyl phosphate + G10595 (R06258, EC 2.4.1.258). Catalysed by alpha-1,3-mannosyltransferase: LDBPK_362160.
- Dolichyl phosphate D-mannose + G10597 <=> Dolichyl phosphate + G00007 (R06261, EC 2.4.1.261). Catalysed by alpha-1,2-mannosyltransferase: LDBPK_120145.
